Organism: Tarenaya hassleriana
Source: MapMan bin assignment (PLAZA 5.0)

Polypeptide (1):
THA.LOC109116613

CEP-receptor kinase (3):
THA.LOC104809726, THA.LOC104819059, THA.LOC104825808

Polypeptide (3):
THA.LOC104817523, THA.LOC104802206, THA.LOC104826260

MapMan bin: Nutrient uptake > nitrogen assimilation > systemic nitrogen signalling
Identifier: 25.1.1
Parent bin: Nutrient uptake > nitrogen assimilation
Child terms with annotated genes: Nutrient uptake > nitrogen assimilation > systemic nitrogen signalling > signalling polypeptide (CEP) (1); Nutrient uptake > nitrogen assimilation > systemic nitrogen signalling > CEP-receptor kinase (CEPR) (3); Nutrient uptake > nitrogen assimilation > systemic nitrogen signalling > signalling polypeptide (CEPD) (3)
